Mitochondrial fission and fusion
Organism: Mus musculus. WikiPathways WP4318.
This pathway was inferred from Homo sapiens pathway WP4318.gpml (WP4318_r137935) with a 100.0% conversion rate.
Classified as: mitochondria fusion pathway; mitochondria fission pathway

"The localization, as well as some interaction and modification of the principal proteins involved in the two processes are shown. Once dephosphorylated, DRP1 is recruited to the outer membrane by FIS1 or by another, unknown, component. The oligomerization of DRP1 is followed by constriction of the membrane and mitochondrial fission. The pro-fusion proteins (MFNs on the outer membrane and OPA1 on the inner membrane) oligomerize to induce fusion of the membranes. Other additional components of the machinery are shown." Silvia Campello and Luca Scorrano 2010; diagram derived from Figure 1.

Steps of the pathway:
- Mib1 inhibits Mfn1
- (Mfn1, Mfn2) leads to (Mfn1, Mfn2, Opa1, Bnip3)
- (Mfn1, Mfn2, Opa1, Bnip3) leads to (Mfn1, Mfn2)
- Dnm1l [sarcoplasmic reticulum] leads to Dnm1l [sarcoplasmic reticulum]

Also drawn, without a connecting line: Bcl2l1; Mtfp1 [sarcoplasmic reticulum]; Bax; Sh3gl2; Pld1

Gene products (13): Mib1, Mfn1, Fis1, Mfn2, Opa1, Bnip3, Phb1, Dnm1l, Bax, Bcl2l1, Sh3gl2, Pld1, Mtfp1

Diagram labels: Mitochondrial fusion; Mitochondrial fission
References:
- Campello S et al. (2010) Mitochondrial shape changes: orchestrating cell pathophysiology. EMBO Rep. PMID 20725092